A KEGG organism pathway
Organism: Chondromyces crocatus (Prokaryotes > Bacteria > Myxococcota > Chondromyces)
Projected from a reference pathway through KEGG orthologs, so not all of it need apply to this organism.

Reactions:
- N-Acylsphingosine => Sphingosine. N-Acylsphingosine + H2O <=> Fatty acid + Sphingosine (R01494, EC 3.5.1.23). Catalysed by neutral ceramidase: CMC5_014160.
- N-Acylsphingosine => Glucosylceramide. UDP-glucose + N-Acylsphingosine <=> UDP + Glucosylceramide (R01497, EC 2.4.1.80). Catalysed by ceramide glucosyltransferase: CMC5_014470.
- Sphingosine 1-phosphate => Ethanolamine phosphate. Sphingosine 1-phosphate <=> Ethanolamine phosphate + Hexadecenal (R06516, EC 4.1.2.27). Catalysed by sphinganine-1-phosphate aldolase: CMC5_063070.
- Dihydroceramide => Sphinganine. Dihydroceramide + H2O <=> Fatty acid + Sphinganine (R06518, EC 3.5.1.23). Catalysed by neutral ceramidase: CMC5_014160.
- Sphinganine 1-phosphate => Ethanolamine phosphate. Sphinganine 1-phosphate <=> Ethanolamine phosphate + Hexadecanal (R02464, EC 4.1.2.27). Catalysed by sphinganine-1-phosphate aldolase: CMC5_063070.
- Phytoceramide => Phytosphingosine. Phytoceramide + H2O <=> Fatty acid + Phytosphingosine (R06528, EC 3.5.1.23). Catalysed by neutral ceramidase: CMC5_014160.

The pathway described above: Sphingolipid metabolism - Chondromyces crocatus
KEGG pathway ccro00600
Class: Metabolism > Lipid metabolism
